One subsystem of AGORA2 Staphylococcus lugdunensis ACS 027 V Sch2, a genome-scale metabolic model of Staphylococcus lugdunensis ACS 027 V Sch2, version 2.01: 111 reactions and 14 genes.

reaction | equation | compartment | EC | gene rule | PMID
2-methylpropionyl-ACPmalonyl-[acyl-carrier-protein] C-acyltransferase (decarboxylating) | 2-methylpropionyl-ACP,isobutyryl-ACP + H+ + Malonyl-[acyl-carrier protein] -> 4-methyl-3-oxo-pentanoyl-ACP + acyl carrier protein + CO2 | cytosol | 2.3.1.41 | HMPREF9308_RS04550 and HMPREF9308_RS04545 | -
4-methyl-3-oxo-pentanoyl-ACPNADP+ oxidoreductase | 4-methyl-3-oxo-pentanoyl-ACP + H+ + NADPH <-> 4-methyl-3-hydroxy-pentanoyl-ACP + NADP+ | cytosol | 1.1.1.100 | HMPREF9308_RS08770 or HMPREF9308_RS05140 or HMPREF9308_RS08785 or HMPREF9308_RS03510 | -
3-methylbutanoyl-ACPmalonyl-[acyl-carrier-protein] C-acyltransferase (decarboxylating) | 3-methylbutanoyl-ACP,isovaleryl-ACP + H+ + Malonyl-[acyl-carrier protein] -> 5-methyl-3-oxo-hexanoyl-ACP + acyl carrier protein + CO2 | cytosol | 2.3.1.41 | HMPREF9308_RS04550 and HMPREF9308_RS04545 | -
5-methyl-3-oxo-hexanoyl-ACPNADP+ oxidoreductase | 5-methyl-3-oxo-hexanoyl-ACP + H+ + NADPH <-> 5-methyl-3-hydroxy-hexanoyl-ACP + NADP+ | cytosol | 1.1.1.100 | HMPREF9308_RS08785 or HMPREF9308_RS03510 or HMPREF9308_RS08770 or HMPREF9308_RS05140 | -
5-methyl-3-hydroxy-hexanoyl-ACP hydro-lyase | 5-methyl-3-hydroxy-hexanoyl-ACP -> 5-methyl-trans-hex-2-enoyl-ACP + H2O | cytosol | 4.2.1.59 | - | -
5-methyl-trans-hex-2-enoyl-ACPNAD+ oxidoreductase (A-specific) | 5-methyl-trans-hex-2-enoyl-ACP + H+ + NADH -> 5-methyl-hexanoyl-ACP + NAD+ | cytosol | 1.3.1.9 | HMPREF9308_RS04435 | -
5-methyl-hexanoyl-ACPmalonyl-[acyl-carrier-protein] C-acyltransferase (decarboxylating) | 5-methyl-hexanoyl-ACP + H+ + Malonyl-[acyl-carrier protein] -> 7-methyl-3-oxo-octanoyl-ACP + acyl carrier protein + CO2 | cytosol | 2.3.1.41 | HMPREF9308_RS04550 and HMPREF9308_RS04545 | -
7-methyl-3-oxo-octanoyl-ACPNADP+ oxidoreductase | 7-methyl-3-oxo-octanoyl-ACP + H+ + NADPH <-> 7-methyl-3-hydroxy-octanoyl-ACP + NADP+ | cytosol | 1.1.1.100 | HMPREF9308_RS08785 or HMPREF9308_RS03510 or HMPREF9308_RS08770 or HMPREF9308_RS05140 | -
7-methyl-3-hydroxy-octanoyl-ACP hydro-lyase | 7-methyl-3-hydroxy-octanoyl-ACP -> 7-methyl-trans-oct-2-enoyl-ACP + H2O | cytosol | 4.2.1.59 | - | -
7-methyl-trans-oct-2-enoyl-ACPNAD+ oxidoreductase (A-specific) | 7-methyl-trans-oct-2-enoyl-ACP + H+ + NADH -> 7-methyl-octanoyl-ACP + NAD+ | cytosol | 1.3.1.9 | HMPREF9308_RS04435 | -
7-methyl-octanoyl-ACPmalonyl-[acyl-carrier-protein] C-acyltransferase (decarboxylating) | 7-methyl-octanoyl-ACP + H+ + Malonyl-[acyl-carrier protein] -> 9-methyl-3-oxo-decanoyl-ACP + acyl carrier protein + CO2 | cytosol | 2.3.1.41 | HMPREF9308_RS04545 and HMPREF9308_RS04550 | -
9-methyl-3-oxo-decanoyl-ACPNADP+ oxidoreductase | 9-methyl-3-oxo-decanoyl-ACP + H+ + NADPH <-> 9-methyl-3-hydroxy-decanoyl-ACP + NADP+ | cytosol | 1.1.1.100 | HMPREF9308_RS03510 or HMPREF9308_RS08785 or HMPREF9308_RS05140 or HMPREF9308_RS08770 | -
9-methyl-3-hydroxy-decanoyl-ACP hydro-lyase | 9-methyl-3-hydroxy-decanoyl-ACP -> 9-methyl-trans-dec-2-enoyl-ACP + H2O | cytosol | 4.2.1.59 | - | -
9-methyl-trans-dec-2-enoyl-ACPNAD+ oxidoreductase (A-specific) | 9-methyl-trans-dec-2-enoyl-ACP + H+ + NADH -> 9-methyl-decanoyl-ACP + NAD+ | cytosol | 1.3.1.9 | HMPREF9308_RS04435 | -
9-methyl-decanoyl-ACPmalonyl-[acyl-carrier-protein] C-acyltransferase (decarboxylating) | 9-methyl-decanoyl-ACP + H+ + Malonyl-[acyl-carrier protein] -> 11-methyl-3-oxo-dodecanoyl-ACP + acyl carrier protein + CO2 | cytosol | 2.3.1.41 | HMPREF9308_RS04545 and HMPREF9308_RS04550 | -
11-methyl-3-oxo-dodecanoyl-ACPNADP+ oxidoreductase | 11-methyl-3-oxo-dodecanoyl-ACP + H+ + NADPH <-> 11-methyl-3-hydroxy-dodecanoyl-ACP + NADP+ | cytosol | 1.1.1.100 | HMPREF9308_RS03510 or HMPREF9308_RS08785 or HMPREF9308_RS05140 or HMPREF9308_RS08770 | -
11-methyl-3-hydroxy-dodecanoyl-ACP hydro-lyase | 11-methyl-3-hydroxy-dodecanoyl-ACP -> 11-methyl-trans-dodec-2-enoyl-ACP + H2O | cytosol | 4.2.1.59 | - | -
11-methyl-trans-dodec-2-enoyl-ACPNAD+ oxidoreductase (A-specific) | 11-methyl-trans-dodec-2-enoyl-ACP + H+ + NADH -> 11-methyl-dodecanoyl-ACP + NAD+ | cytosol | 1.3.1.9 | HMPREF9308_RS04435 | -
11-methyl-dodecanoyl-ACPmalonyl-[acyl-carrier-protein] C-acyltransferase (decarboxylating) | 11-methyl-dodecanoyl-ACP + H+ + Malonyl-[acyl-carrier protein] -> 13-methyl-3-oxo-tetra-decanoyl-ACP + acyl carrier protein + CO2 | cytosol | 2.3.1.41 | HMPREF9308_RS04545 and HMPREF9308_RS04550 | -
13-methyl-3-oxo-tetra-decanoyl-ACPNADP+ oxidoreductase | 13-methyl-3-oxo-tetra-decanoyl-ACP + H+ + NADPH <-> 13-methyl-3-hydroxy-tetra-decanoyl-ACP + NADP+ | cytosol | 1.1.1.100 | HMPREF9308_RS05140 or HMPREF9308_RS08770 or HMPREF9308_RS03510 or HMPREF9308_RS08785 | -
13-methyl-3-hydroxy-tetra-decanoyl-ACP hydro-lyase | 13-methyl-3-hydroxy-tetra-decanoyl-ACP -> 13-methyl-trans-tetra-dec-2-enoyl-ACP + H2O | cytosol | 4.2.1.59 | - | -
13-methyl-trans-tetra-dec-2-enoyl-ACPNAD+ oxidoreductase (A-specific) | 13-methyl-trans-tetra-dec-2-enoyl-ACP + H+ + NADH -> 13-methyl-tetra-decanoyl-ACP + NAD+ | cytosol | 1.3.1.9 | HMPREF9308_RS04435 | -
13-methyl-tetra-decanoyl-ACPmalonyl-[acyl-carrier-protein] C-acyltransferase (decarboxylating) | 13-methyl-tetra-decanoyl-ACP + H+ + Malonyl-[acyl-carrier protein] -> 15-methyl-3-oxo-hexa-decanoyl-ACP + acyl carrier protein + CO2 | cytosol | 2.3.1.41 | HMPREF9308_RS04545 and HMPREF9308_RS04550 | -
15-methyl-3-oxo-hexa-decanoyl-ACPNADP+ oxidoreductase | 15-methyl-3-oxo-hexa-decanoyl-ACP + H+ + NADPH <-> 15-methyl-3-hydroxy-hexa-decanoyl-ACP + NADP+ | cytosol | 1.1.1.100 | HMPREF9308_RS03510 or HMPREF9308_RS08785 or HMPREF9308_RS05140 or HMPREF9308_RS08770 | -
15-methyl-3-hydroxy-hexa-decanoyl-ACP hydro-lyase | 15-methyl-3-hydroxy-hexa-decanoyl-ACP -> 15-methyl-trans-hexa-dec-2-enoyl-ACP + H2O | cytosol | 4.2.1.59 | - | -
15-methyl-trans-hexa-dec-2-enoyl-ACPNAD+ oxidoreductase (A-specific) | 15-methyl-trans-hexa-dec-2-enoyl-ACP + H+ + NADH -> 15-methyl-hexa-decanoyl-ACP + NAD+ | cytosol | 1.3.1.9 | HMPREF9308_RS04435 | -
4-methyl-3-oxo-hexanoyl-ACPmalonyl-[acyl-carrier-protein] C-acyltransferase (decarboxylating) | 2-methylbutanoyl-ACP,2-methylbutyryl-ACP + H+ + Malonyl-[acyl-carrier protein] -> 4-methyl-3-oxo-hexanoyl-ACP + acyl carrier protein + CO2 | cytosol | 2.3.1.41 | HMPREF9308_RS04550 and HMPREF9308_RS04545 | -
4-methyl-3-oxo-hexanoyl-ACPNADP+ oxidoreductase | 4-methyl-3-oxo-hexanoyl-ACP + H+ + NADPH <-> 4-methyl-3-hydroxy-hexanoyl-ACP + NADP+ | cytosol | 1.1.1.100 | HMPREF9308_RS08785 or HMPREF9308_RS03510 or HMPREF9308_RS08770 or HMPREF9308_RS05140 | -
4-methyl-3-hydroxy-hexanoyl-ACP hydro-lyase | 4-methyl-3-hydroxy-hexanoyl-ACP -> 4-methyl-trans-hex-2-enoyl-ACP + H2O | cytosol | 4.2.1.59 | - | -
4-methyl-trans-hex-2-enoyl-ACPNAD+ oxidoreductase (A-specific) | 4-methyl-trans-hex-2-enoyl-ACP + H+ + NADH -> 4-methyl-hexanoyl-ACP + NAD+ | cytosol | 1.3.1.9 | HMPREF9308_RS04435 | -
4-methyl-hexanoyl-ACPmalonyl-[acyl-carrier-protein] C-acyltransferase (decarboxylating) | 4-methyl-hexanoyl-ACP + H+ + Malonyl-[acyl-carrier protein] -> 6-methyl-3-oxo-octanoyl-ACP + acyl carrier protein + CO2 | cytosol | 2.3.1.41 | HMPREF9308_RS04545 and HMPREF9308_RS04550 | -
6-methyl-3-oxo-octanoyl-ACPNADP+ oxidoreductase | 6-methyl-3-oxo-octanoyl-ACP + H+ + NADPH <-> 6-methyl-3-hydroxy-octanoyl-ACP + NADP+ | cytosol | 1.1.1.100 | HMPREF9308_RS08785 or HMPREF9308_RS03510 or HMPREF9308_RS08770 or HMPREF9308_RS05140 | -
6-methyl-3-hydroxy-octanoyl-ACP hydro-lyase | 6-methyl-3-hydroxy-octanoyl-ACP -> 6-methyl-trans-oct-2-enoyl-ACP + H2O | cytosol | 4.2.1.59 | - | -
6-methyl-trans-oct-2-enoyl-ACPNAD+ oxidoreductase (A-specific) | 6-methyl-trans-oct-2-enoyl-ACP + H+ + NADH -> 6-methyl-octanoyl-ACP + NAD+ | cytosol | 1.3.1.9 | HMPREF9308_RS04435 | -
6-methyl-octanoyl-ACPmalonyl-[acyl-carrier-protein] C-acyltransferase (decarboxylating) | 6-methyl-octanoyl-ACP + H+ + Malonyl-[acyl-carrier protein] -> 8-methyl-3-oxo-decanoyl-ACP + acyl carrier protein + CO2 | cytosol | 2.3.1.41 | HMPREF9308_RS04545 and HMPREF9308_RS04550 | -
8-methyl-3-oxo-decanoyl-ACPNADP+ oxidoreductase | 8-methyl-3-oxo-decanoyl-ACP + H+ + NADPH <-> 8-methyl-3-hydroxy-decanoyl-ACP + NADP+ | cytosol | 1.1.1.100 | HMPREF9308_RS03510 or HMPREF9308_RS08785 or HMPREF9308_RS05140 or HMPREF9308_RS08770 | -
8-methyl-3-hydroxy-decanoyl-ACP hydro-lyase | 8-methyl-3-hydroxy-decanoyl-ACP -> 8-methyl-trans-dec-2-enoyl-ACP + H2O | cytosol | 4.2.1.59 | - | -
8-methyl-trans-dec-2-enoyl-ACPNAD+ oxidoreductase (A-specific) | 8-methyl-trans-dec-2-enoyl-ACP + H+ + NADH -> 8-methyl-decanoyl-ACP + NAD+ | cytosol | 1.3.1.9 | HMPREF9308_RS04435 | -
8-methyl-decanoyl-ACPmalonyl-[acyl-carrier-protein] C-acyltransferase (decarboxylating) | 8-methyl-decanoyl-ACP + H+ + Malonyl-[acyl-carrier protein] -> 10-methyl-3-oxo-dodecanoyl-ACP + acyl carrier protein + CO2 | cytosol | 2.3.1.41 | HMPREF9308_RS04550 and HMPREF9308_RS04545 | -
10-methyl-3-oxo-dodecanoyl-ACPNADP+ oxidoreductase | 10-methyl-3-oxo-dodecanoyl-ACP + H+ + NADPH <-> 10-methyl-3-hydroxy-dodecanoyl-ACP + NADP+ | cytosol | 1.1.1.100 | HMPREF9308_RS08770 or HMPREF9308_RS05140 or HMPREF9308_RS08785 or HMPREF9308_RS03510 | -
10-methyl-3-hydroxy-dodecanoyl-ACP hydro-lyase | 10-methyl-3-hydroxy-dodecanoyl-ACP -> 10-methyl-trans-dodec-2-enoyl-ACP + H2O | cytosol | 4.2.1.59 | - | -
10-methyl-trans-dodec-2-enoyl-ACPNAD+ oxidoreductase (A-specific) | 10-methyl-trans-dodec-2-enoyl-ACP + H+ + NADH -> 10-methyl-dodecanoyl-ACP + NAD+ | cytosol | 1.3.1.9 | HMPREF9308_RS04435 | -
10-methyl-dodecanoyl-ACPmalonyl-[acyl-carrier-protein] C-acyltransferase (decarboxylating) | 10-methyl-dodecanoyl-ACP + H+ + Malonyl-[acyl-carrier protein] -> 12-methyl-3-oxo-tetra-decanoyl-ACP + acyl carrier protein + CO2 | cytosol | 2.3.1.41 | HMPREF9308_RS04550 and HMPREF9308_RS04545 | -
12-methyl-3-oxo-tetra-decanoyl-ACPNADP+ oxidoreductase | 12-methyl-3-oxo-tetra-decanoyl-ACP + H+ + NADPH <-> 12-methyl-3-hydroxy-tetra-decanoyl-ACP + NADP+ | cytosol | 1.1.1.100 | HMPREF9308_RS08785 or HMPREF9308_RS03510 or HMPREF9308_RS08770 or HMPREF9308_RS05140 | -
12-methyl-3-hydroxy-tetra-decanoyl-ACP hydro-lyase | 12-methyl-3-hydroxy-tetra-decanoyl-ACP -> 12-methyl-trans-tetra-dec-2-enoyl-ACP + H2O | cytosol | 4.2.1.59 | - | -
12-methyl-trans-tetra-dec-2-enoyl-ACPNAD+ oxidoreductase (A-specific) | 12-methyl-trans-tetra-dec-2-enoyl-ACP + H+ + NADH -> 12-methyl-tetra-decanoyl-ACP + NAD+ | cytosol | 1.3.1.9 | HMPREF9308_RS04435 | -
12-methyl-tetra-decanoyl-ACPmalonyl-[acyl-carrier-protein] C-acyltransferase (decarboxylating) | 12-methyl-tetra-decanoyl-ACP + H+ + Malonyl-[acyl-carrier protein] -> 14-methyl-3-oxo-hexa-decanoyl-ACP + acyl carrier protein + CO2 | cytosol | 2.3.1.41 | HMPREF9308_RS04545 and HMPREF9308_RS04550 | -
14-methyl-3-oxo-hexa-decanoyl-ACPNADP+ oxidoreductase | 14-methyl-3-oxo-hexa-decanoyl-ACP + H+ + NADPH <-> 14-methyl-3-hydroxy-hexa-decanoyl-ACP + NADP+ | cytosol | 1.1.1.100 | HMPREF9308_RS08770 or HMPREF9308_RS05140 or HMPREF9308_RS08785 or HMPREF9308_RS03510 | -
14-methyl-3-hydroxy-hexa-decanoyl-ACP hydro-lyase | 14-methyl-3-hydroxy-hexa-decanoyl-ACP -> 14-methyl-trans-hexa-dec-2-enoyl-ACP + H2O | cytosol | 4.2.1.59 | - | -
14-methyl-trans-hexa-dec-2-enoyl-ACPNAD+ oxidoreductase (A-specific) | 14-methyl-trans-hexa-dec-2-enoyl-ACP + H+ + NADH -> 14-methyl-hexa-decanoyl-ACP + NAD+ | cytosol | 1.3.1.9 | HMPREF9308_RS04435 | -
enoyl-[acyl-carrier-protein] reductase (NADH) (n-C10:0) | H+ + NADH + trans-Dec-2-enoyl-[acyl-carrier protein] -> Decanoyl-ACP (n-C10:0ACP) + NAD+ | cytosol | 1.3.1.9 | HMPREF9308_RS04435 | -
3-oxoacyl-[acyl-carrier-protein] synthase (n-C12:0) | Decanoyl-ACP (n-C10:0ACP) + H+ + Malonyl-[acyl-carrier protein] -> 3-Oxododecanoyl-[acyl-carrier protein] + acyl carrier protein + CO2 | cytosol | 2.3.1.41 | HMPREF9308_RS04550 and HMPREF9308_RS04545 | -
3-oxoacyl-[acyl-carrier-protein] reductase (n-C12:0) | 3-Oxododecanoyl-[acyl-carrier protein] + H+ + NADPH <-> (R)-3-Hydroxydodecanoyl-[acyl-carrier protein] + NADP+ | cytosol | 1.1.1.100 | HMPREF9308_RS08785 or HMPREF9308_RS03510 or HMPREF9308_RS08770 or HMPREF9308_RS05140 | -
10-methyl-trans-undec-2-enoyl-ACPNAD+ oxidoreductase (A-specific) | 10-methyl-trans-undec-2-enoyl-ACP + H+ + NADH -> 10-methyl-undecanoyl-ACP + NAD+ | cytosol | 1.3.1.9 | HMPREF9308_RS04435 | -
10-methyl-undecanoyl-ACPmalonyl-[acyl-carrier-protein] C-acyltransferase (decarboxylating) | 10-methyl-undecanoyl-ACP + H+ + Malonyl-[acyl-carrier protein] -> 12-methyl-3-oxo-tridecanoyl-ACP + acyl carrier protein + CO2 | cytosol | 2.3.1.41 | HMPREF9308_RS04550 and HMPREF9308_RS04545 | -
12-methyl-3-oxo-tridecanoyl-ACPNADP+ oxidoreductase | 12-methyl-3-oxo-tridecanoyl-ACP + H+ + NADPH <-> 12-methyl-3-hydroxy-tridecanoyl-ACP + NADP+ | cytosol | 1.1.1.100 | HMPREF9308_RS08770 or HMPREF9308_RS05140 or HMPREF9308_RS08785 or HMPREF9308_RS03510 | -
enoyl-[acyl-carrier-protein] reductase (NADH) (n-C12:0) | H+ + NADH + trans-Dodec-2-enoyl-[acyl-carrier protein] -> Dodecanoyl-ACP (n-C12:0ACP) + NAD+ | cytosol | 1.3.1.9 | HMPREF9308_RS04435 | -
3-oxoacyl-[acyl-carrier-protein] synthase (n-C14:0) | Dodecanoyl-ACP (n-C12:0ACP) + H+ + Malonyl-[acyl-carrier protein] -> 3-Oxotetradecanoyl-[acyl-carrier protein] + acyl carrier protein + CO2 | cytosol | 2.3.1.41 | HMPREF9308_RS04550 and HMPREF9308_RS04545 | -
3-oxoacyl-[acyl-carrier-protein] reductase (n-C14:0) | 3-Oxotetradecanoyl-[acyl-carrier protein] + H+ + NADPH <-> (R)-3-Hydroxytetradecanoyl-[acyl-carrier protein] + NADP+ | cytosol | 1.1.1.100 | HMPREF9308_RS08785 or HMPREF9308_RS03510 or HMPREF9308_RS08770 or HMPREF9308_RS05140 | -
12-methyl-trans-tridec-2-enoyl-ACPNAD+ oxidoreductase (A-specific) | 12-methyl-trans-tridec-2-enoyl-ACP + H+ + NADH -> 12-methyl-tridecanoyl-ACP + NAD+ | cytosol | 1.3.1.9 | HMPREF9308_RS04435 | -
12-methyl-tridecanoyl-ACPmalonyl-[acyl-carrier-protein] C-acyltransferase (decarboxylating) | 12-methyl-tridecanoyl-ACP + H+ + Malonyl-[acyl-carrier protein] -> 14-methyl-3-oxo-pentadecanoyl-ACP + acyl carrier protein + CO2 | cytosol | 2.3.1.41 | HMPREF9308_RS04550 and HMPREF9308_RS04545 | -
14-methyl-3-oxo-pentadecanoyl-ACPNADP+ oxidoreductase | 14-methyl-3-oxo-pentadecanoyl-ACP + H+ + NADPH <-> 14-methyl-3-hydroxy-pentadecanoyl-ACP + NADP+ | cytosol | 1.1.1.100 | HMPREF9308_RS05140 or HMPREF9308_RS08770 or HMPREF9308_RS03510 or HMPREF9308_RS08785 | -
enoyl-[acyl-carrier-protein] reductase (NADH) (n-C14:0) | H+ + NADH + trans-Tetradec-2-enoyl-[acyl-carrier protein] -> Myristoyl-ACP (n-C14:0ACP) + NAD+ | cytosol | 1.3.1.9 | HMPREF9308_RS04435 | -
3-oxoacyl-[acyl-carrier-protein] synthase (n-C16:0) | H+ + Malonyl-[acyl-carrier protein] + Myristoyl-ACP (n-C14:0ACP) -> 3-Oxohexadecanoyl-[acyl-carrier protein] + acyl carrier protein + CO2 | cytosol | 2.3.1.41 | HMPREF9308_RS04545 and HMPREF9308_RS04550 | -
3-oxoacyl-[acyl-carrier-protein] reductase (n-C16:0) | 3-Oxohexadecanoyl-[acyl-carrier protein] + H+ + NADPH <-> R-3-hydroxypalmitoyl-[acyl-carrier protein] + NADP+ | cytosol | 1.1.1.100 | HMPREF9308_RS08770 or HMPREF9308_RS05140 or HMPREF9308_RS08785 or HMPREF9308_RS03510 | -
14-methyl-trans-pentadec-2-enoyl-ACPNAD+ oxidoreductase (A-specific) | 14-methyl-trans-pentadec-2-enoyl-ACP + H+ + NADH -> 14-methyl-pentadecanoyl-ACP + NAD+ | cytosol | 1.3.1.9 | HMPREF9308_RS04435 | -
enoyl-[acyl-carrier-protein] reductase (NADH) (n-C16:0) | H+ + NADH + trans-Hexadec-2-enoyl-[acyl-carrier protein] -> NAD+ + Palmitoyl-ACP (n-C16:0ACP) | cytosol | 1.3.1.9 | HMPREF9308_RS04435 | -
3-oxoacyl-[acyl-carrier-protein] synthase (n-C18:0) | H+ + Malonyl-[acyl-carrier protein] + Palmitoyl-ACP (n-C16:0ACP) -> 3-Oxooctadecanoyl-[acyl-carrier protein] + acyl carrier protein + CO2 | cytosol | 2.3.1.41 | HMPREF9308_RS04550 and HMPREF9308_RS04545 | -
3-oxoacyl-[acyl-carrier-protein] reductase (n-C18:0) | 3-Oxooctadecanoyl-[acyl-carrier protein] + H+ + NADPH <-> (R)-3-Hydroxyoctadecanoyl-[acyl-carrier protein] + NADP+ | cytosol | 1.1.1.100 | HMPREF9308_RS05140 or HMPREF9308_RS08770 or HMPREF9308_RS03510 or HMPREF9308_RS08785 | -
enoyl-[acyl-carrier-protein] reductase (NADH) (n-C18:0) | H+ + NADH + trans-octadec-2-enoyl-[acyl-carrier protein] -> NAD+ + Octadecanoyl-ACP (n-C18:0ACP) | cytosol | 1.3.1.9 | HMPREF9308_RS04435 | -
enoyl-[acyl-carrier-protein] reductase (NADH) (n-C4:0) | But-2-enoyl-[acyl-carrier protein] + H+ + NADH -> Butyryl-ACP (n-C4:0ACP) + NAD+ | cytosol | 1.3.1.9 | HMPREF9308_RS04435 | -
3-oxoacyl-[acyl-carrier-protein] synthase (n-C6:0) | Butyryl-ACP (n-C4:0ACP) + H+ + Malonyl-[acyl-carrier protein] -> 3-Oxohexanoyl-[acyl-carrier protein] + acyl carrier protein + CO2 | cytosol | 2.3.1.41 | HMPREF9308_RS04545 and HMPREF9308_RS04550 | -
3-oxoacyl-[acyl-carrier-protein] reductase (n-C6:0) | 3-Oxohexanoyl-[acyl-carrier protein] + H+ + NADPH <-> (R)-3-Hydroxyhexanoyl-[acyl-carrier protein] + NADP+ | cytosol | 1.1.1.100 | HMPREF9308_RS08785 or HMPREF9308_RS03510 or HMPREF9308_RS08770 or HMPREF9308_RS05140 | -
4-methyl-trans-pent-2-enoyl-ACPNAD+ oxidoreductase (A-specific) | 4-methyl-trans-pent-2-enoyl-ACP + H+ + NADH -> 4-methyl-pentanoyl-ACP + NAD+ | cytosol | 1.3.1.9 | HMPREF9308_RS04435 | -
4-methyl-pentanoyl-ACPmalonyl-[acyl-carrier-protein] C-acyltransferase (decarboxylating) | 4-methyl-pentanoyl-ACP + H+ + Malonyl-[acyl-carrier protein] -> 6-methyl-3-oxo-heptanoyl-ACP + acyl carrier protein + CO2 | cytosol | 2.3.1.41 | HMPREF9308_RS04545 and HMPREF9308_RS04550 | -
6-methyl-3-oxo-heptanoyl-ACPNADP+ oxidoreductase | 6-methyl-3-oxo-heptanoyl-ACP + H+ + NADPH <-> 6-methyl-3-hydroxy-heptanoyl-ACP + NADP+ | cytosol | 1.1.1.100 | HMPREF9308_RS05140 or HMPREF9308_RS08770 or HMPREF9308_RS03510 or HMPREF9308_RS08785 | -
enoyl-[acyl-carrier-protein] reductase (NADH) (n-C6:0) | H+ + NADH + trans-Hex-2-enoyl-[acyl-carrier protein] -> Hexanoyl-ACP (n-C6:0ACP) + NAD+ | cytosol | 1.3.1.9 | HMPREF9308_RS04435 | -
3-oxoacyl-[acyl-carrier-protein] synthase (n-C8:0) | H+ + Hexanoyl-ACP (n-C6:0ACP) + Malonyl-[acyl-carrier protein] -> 3-Oxooctanoyl-[acyl-carrier protein] + acyl carrier protein + CO2 | cytosol | 2.3.1.41 | HMPREF9308_RS04545 and HMPREF9308_RS04550 | -
3-oxoacyl-[acyl-carrier-protein] reductase (n-C8:0) | 3-Oxooctanoyl-[acyl-carrier protein] + H+ + NADPH <-> (R)-3-Hydroxyoctanoyl-[acyl-carrier protein] + NADP+ | cytosol | 1.1.1.100 | HMPREF9308_RS08770 or HMPREF9308_RS05140 or HMPREF9308_RS08785 or HMPREF9308_RS03510 | -
6-methyl-trans-hept-2-enoyl-ACPNAD+ oxidoreductase (A-specific) | 6-methyl-trans-hept-2-enoyl-ACP + H+ + NADH -> 6-methyl-heptanoyl-ACP + NAD+ | cytosol | 1.3.1.9 | HMPREF9308_RS04435 | -
6-methyl-heptanoyl-ACPmalonyl-[acyl-carrier-protein] C-acyltransferase (decarboxylating) | 6-methyl-heptanoyl-ACP + H+ + Malonyl-[acyl-carrier protein] -> 8-methyl-3-oxo-nonanoyl-ACP + acyl carrier protein + CO2 | cytosol | 2.3.1.41 | HMPREF9308_RS04545 and HMPREF9308_RS04550 | -
8-methyl-3-oxo-nonanoyl-ACPNADP+ oxidoreductase | 8-methyl-3-oxo-nonanoyl-ACP + H+ + NADPH <-> 8-methyl-3-hydroxy-nonanoyl-ACP + NADP+ | cytosol | 1.1.1.100 | HMPREF9308_RS05140 or HMPREF9308_RS08770 or HMPREF9308_RS03510 or HMPREF9308_RS08785 | -
enoyl-[acyl-carrier-protein] reductase (NADH) (n-C8:0) | H+ + NADH + trans-Oct-2-enoyl-[acyl-carrier protein] -> NAD+ + Octanoyl-ACP (n-C8:0ACP) | cytosol | 1.3.1.9 | HMPREF9308_RS04435 | -
3-oxoacyl-[acyl-carrier-protein] synthase (n-C10:0) | H+ + Malonyl-[acyl-carrier protein] + Octanoyl-ACP (n-C8:0ACP) -> 3-Oxodecanoyl-[acyl-carrier protein] + acyl carrier protein + CO2 | cytosol | 2.3.1.41 | HMPREF9308_RS04550 and HMPREF9308_RS04545 | -
3-oxoacyl-[acyl-carrier-protein] reductase (n-C10:0) | 3-Oxodecanoyl-[acyl-carrier protein] + H+ + NADPH <-> (R)-3-Hydroxydecanoyl-[acyl-carrier protein] + NADP+ | cytosol | 1.1.1.100 | HMPREF9308_RS05140 or HMPREF9308_RS08770 or HMPREF9308_RS03510 or HMPREF9308_RS08785 | -
8-methyl-trans-non-2-enoyl-ACPNAD+ oxidoreductase (A-specific) | 8-methyl-trans-non-2-enoyl-ACP + H+ + NADH -> 8-methyl-nonanoyl-ACP + NAD+ | cytosol | 1.3.1.9 | HMPREF9308_RS04435 | -
8-methyl-nonanoyl-ACPmalonyl-[acyl-carrier-protein] C-acyltransferase (decarboxylating) | 8-methyl-nonanoyl-ACP + H+ + Malonyl-[acyl-carrier protein] -> 10-methyl-3-oxo-undecanoyl-ACP + acyl carrier protein + CO2 | cytosol | 2.3.1.41 | HMPREF9308_RS04550 and HMPREF9308_RS04545 | -
10-methyl-3-oxo-undecanoyl-ACPNADP+ oxidoreductase | 10-methyl-3-oxo-undecanoyl-ACP + H+ + NADPH <-> 10-methyl-3-hydroxy-undecanoyl-ACP + NADP+ | cytosol | 1.1.1.100 | HMPREF9308_RS05140 or HMPREF9308_RS08770 or HMPREF9308_RS03510 or HMPREF9308_RS08785 | -
Fatty-Acid- Coenzyme A Ligase (Tetradecanoate) | ATP + CoA + tetradecanoate (n-C14:0) -> AMP + Diphosphate + Tetradecanoyl-CoA (n-C14:0CoA) | cytosol | 6.2.1.3 | HMPREF9308_RS03475 or HMPREF9308_RS09505 or WP_012990868.1 or WP_002479046.1 | -
C160 Fatty Acid Activation | ATP + CoA + Hexadecanoate (n-C16:0) -> AMP + Palmitoyl-CoA (n-C16:0CoA) + Diphosphate | cytosol | 6.2.1.3 | WP_002479046.1 or WP_012990868.1 or HMPREF9308_RS09505 or HMPREF9308_RS03475 | -
Fatty-Acid- Coenzyme A Ligase (Hexadecenoate) | ATP + CoA + Hexadecenoate (n-C16:1) <-> AMP + Hexadecenoyl-CoA (n-C16:1CoA) + Diphosphate | cytosol | - | WP_012990868.1 or HMPREF9308_RS09505 or HMPREF9308_RS03475 or WP_002479046.1 | -
C180 Fatty Acid Activation | ATP + CoA + octadecanoate (n-C18:0) -> AMP + Diphosphate + Stearoyl-CoA (n-C18:0CoA) | cytosol | 6.2.1.3 | WP_002479046.1 or HMPREF9308_RS09505 or WP_012990868.1 or HMPREF9308_RS03475 | -
C181 Fatty Acid Activation | ATP + CoA + octadecenoate (n-C18:1) -> AMP + Octadecenoyl-CoA (n-C18:1CoA) + Diphosphate | cytosol | 6.2.1.3 | HMPREF9308_RS03475 or WP_012990868.1 or HMPREF9308_RS09505 or WP_002479046.1 | -
fatty-acid--CoA ligase (ANTEISO15) | ATP + CoA + Fatty acid (Anteiso-C15:0) <-> fa4coa,Anteiso-C15:0 CoA Anteisopentadecanoyl-CoA + AMP + Diphosphate | cytosol | 6.2.1.3 | HMPREF9308_RS09505 or WP_012990868.1 or HMPREF9308_RS03475 or WP_002479046.1 | -
fatty-acid--CoA ligase (ANTEISO17) | ATP + CoA + Fatty acid (Anteiso-C17:0) <-> fa12coa,Anteiso-C17:0 CoA Anteisoheptadecanoyl-CoA + AMP + Diphosphate | cytosol | 6.2.1.3 | HMPREF9308_RS03475 or WP_012990868.1 or HMPREF9308_RS09505 or WP_002479046.1 | -
fatty-acid--CoA ligase (ISO14) | ATP + CoA + Fatty acid (Iso-C14:0) <-> AMP + fa1coa,Iso-C14:0 CoA Isotetradecanoyl-CoA + Diphosphate | cytosol | 6.2.1.3 | WP_002479046.1 or HMPREF9308_RS09505 or WP_012990868.1 or HMPREF9308_RS03475 | -
fatty-acid--CoA ligase (ISO15) | ATP + CoA + Fatty acid (Iso-C15:0) <-> AMP + fa3coa,Iso-C15:0 CoA Isopentadecanoyl-CoA + Diphosphate | cytosol | 6.2.1.3 | WP_002479046.1 or HMPREF9308_RS09505 or WP_012990868.1 or HMPREF9308_RS03475 | -
fatty-acid--CoA ligase (ISO16) | ATP + CoA + Fatty acid (iso-C16:0) <-> AMP + fa6coa,Iso-C16:0 CoA Isohexadecanoyl-CoA + Diphosphate | cytosol | 6.2.1.3 | HMPREF9308_RS03475 or WP_012990868.1 or HMPREF9308_RS09505 or WP_002479046.1 | -
fatty-acid--CoA ligase (ISO17) | ATP + CoA + Fatty acid (Iso-C17:0) <-> AMP + fa11coa, Iso-C17:0 CoA Isoheptadecanoyl-CoA + Diphosphate | cytosol | 6.2.1.3 | HMPREF9308_RS03475 or WP_012990868.1 or HMPREF9308_RS09505 or WP_002479046.1 | -
3-hydroxyacyl-CoA dehydrogenase (acetoacetyl-CoA) | Acetoacetyl-CoA + H+ + NADH <-> (S)-3-hydroxybutanoyl-CoA(4-) + NAD+ | cytosol | 1.1.1.35 | ((WP_002478777.1 or HMPREF9308_RS06835) and unknown gene) or (HMPREF9308_RS06835 or WP_002478777.1) | -
3-hydroxyacyl-CoA dehydrogenase (3-oxohexanoyl-CoA) | 3-Oxohexanoyl-CoA + H+ + NADH <-> (S)-3-Hydroxyhexanoyl-CoA + NAD+ | cytosol | 1.1.1.35 | (unknown gene and (WP_002478777.1 or HMPREF9308_RS06835)) or (WP_002478777.1 or HMPREF9308_RS06835) | -
3-hydroxyacyl-CoA dehydrogenase (3-oxooctanoyl-CoA) | 3-Oxooctanoyl-CoA + H+ + NADH <-> (S)-3-Hydroxyoctanoyl-CoA + NAD+ | cytosol | 1.1.1.35 | ((HMPREF9308_RS06835 or WP_002478777.1) and unknown gene) or (WP_002478777.1 or HMPREF9308_RS06835) | -
3-hydroxyacyl-CoA dehydrogenase (3-oxodecanoyl-CoA) | 3-Oxodecanoyl-CoA + H+ + NADH <-> (S)-3-Hydroxydecanoyl-CoA + NAD+ | cytosol | 1.1.1.35 | ((HMPREF9308_RS06835 or WP_002478777.1) and unknown gene) or (HMPREF9308_RS06835 or WP_002478777.1) | -
3-hydroxyacyl-CoA dehydrogenase (3-oxododecanoyl-CoA) | 3-Oxododecanoyl-CoA + H+ + NADH <-> (S)-3-Hydroxydodecanoyl-CoA + NAD+ | cytosol | 1.1.1.35 | (unknown gene and (WP_002478777.1 or HMPREF9308_RS06835)) or (HMPREF9308_RS06835 or WP_002478777.1) | -
3-hydroxyacyl-CoA dehydrogenase (3-oxotetradecanoyl-CoA) | 3-Oxotetradecanoyl-CoA + H+ + NADH <-> (S)-3-Hydroxytetradecanoyl-CoA + NAD+ | cytosol | 1.1.1.35 | (unknown gene and (WP_002478777.1 or HMPREF9308_RS06835)) or (WP_002478777.1 or HMPREF9308_RS06835) | -
3-hydroxyacyl-CoA dehydrogenase (3-oxohexadecanoyl-CoA) | 3-oxopalmitoyl-CoA(4-) + H+ + NADH <-> (S)-3-Hydroxyhexadecanoyl-CoA + NAD+ | cytosol | 1.1.1.35 | ((WP_002478777.1 or HMPREF9308_RS06835) and unknown gene) or (HMPREF9308_RS06835 or WP_002478777.1) | -
3-hydroxyacyl-CoA dehydrogenase (2-Methylacetoacetyl-CoA) | (2S,3S)-3-hydroxy-2-methylbutanoyl-CoA(4-) + NAD+ <-> 2-methylacetoacetyl-CoA(4-) + H+ + NADH | cytosol | 1.1.1.35 | (unknown gene and (HMPREF9308_RS06835 or WP_002478777.1)) or (WP_002478777.1 or HMPREF9308_RS06835) | -
3-hydroxyadipyl-CoA dehydrogenase (NADH) | (3S)-3-Hydroxyadipyl-CoA + NAD+ -> H+ + NADH + 3-Oxoadipyl-CoA | cytosol | 1.1.1.35 | (unknown gene and (HMPREF9308_RS06835 or WP_002478777.1)) or (WP_002478777.1 or HMPREF9308_RS06835) | -
beta-ketoacyl-ACP synthase | Acetyl-ACP + H+ + Malonyl-[acyl-carrier protein] -> acyl carrier protein + Acetoacetyl-ACP + CO2 | cytosol | 2.3.1.41 | HMPREF9308_RS04550 and HMPREF9308_RS04545 | -
3-oxoacyl-[acyl-carrier-protein] reductase (n-C4:0) | Acetoacetyl-ACP + H+ + NADPH <-> (3R)-3-Hydroxyacyl-[acyl-carrier protein] + NADP+ | cytosol | 1.1.1.100 | HMPREF9308_RS05140 or HMPREF9308_RS08770 or HMPREF9308_RS03510 or HMPREF9308_RS08785 | -
Palmitoyl Coenzyme A Hydrolase | arachidyl coenzyme A + H2O <-> arachidate + CoA + H+ | cytosol | - | WP_002459197.1 | -

Genes: HMPREF9308_RS05140, HMPREF9308_RS08770, HMPREF9308_RS03510, HMPREF9308_RS08785, HMPREF9308_RS04550, HMPREF9308_RS04545, HMPREF9308_RS04435, HMPREF9308_RS03475, HMPREF9308_RS09505, WP_012990868.1, WP_002479046.1, WP_002478777.1, HMPREF9308_RS06835, WP_002459197.1

Subsystem: Fatty acid synthesis